MapMan bin: Protein translocation > nucleus > nucleocytoplasmic transport > Ran-activation accessory protein (RanBP1)
Species: Physcomitrium patens
Database: MapMan bin assignment (PLAZA 5.0)
Identifier: 23.5.1.5
Parent bin: Protein translocation > nucleus > nucleocytoplasmic transport

Genes assigned to this bin (4):
LOC112277925 LOC112280360 LOC112281320 LOC112290134
